Carbohydrate-active enzymes of one genome, by CAZy family (locus or protein name [GenBank protein]).
Glycoside Hydrolases (GH) in 5 proteins; GlycosylTransferases (GT) in 5 proteins; Carbohydrate-Binding Modules (CBM) in 7 proteins

GH23
  KEB16_00210 [QUL08930.1]
GH23+CBM50+CBM50
  KEB16_03115 [QUL08538.1]
GH57
  KEB16_00760 [QUL09026.1]
  KEB16_01780 [QUL09197.1]
GH63
  KEB16_04620 [QUL08800.1]
GT26
  KEB16_01410 [QUL09136.1]
GT28
  KEB16_02605 (MurG) [QUL09340.1]
GT51
  KEB16_03540 [QUL08606.1]
GT119
  KEB16_02485 (RodA) [QUL09322.1]
  KEB16_01925 (FtsW) [QUL09223.1]
CBM50
  KEB16_01315 [QUL09121.1]
  KEB16_00205 [QUL08929.1]
  KEB16_00800 [QUL09034.1]
  KEB16_03545 [QUL09396.1]
CBM50+CBM50
  KEB16_04300 [QUL08745.1]
  KEB16_02200 [QUL09273.1]

Name of this entry: Treponema pallidum Japan343.